A KEGG organism pathway
Organism: Thermococcus radiotolerans (Prokaryotes > Archaea > Methanobacteriota > Thermococcus)
The steps and any description are KEGG's general ones. This genome's genes are matched to them by orthology.

Genes:
- A3L10_00685: DNA repair helicase [K10844; EC 5.6.2.3]
- A3L10_01745: DNA polymerase sliding clamp [K04802]
- A3L10_07920: DNA ligase [K10747; EC 6.5.1.1, 6.5.1.6, 6.5.1.7]

This pathway is Nucleotide excision repair - Thermococcus radiotolerans.
KEGG pathway trl03420
Class: Genetic Information Processing > Replication and repair

Nucleotide excision repair (NER) is a mechanism to recognize and repair bulky DNA damage caused by compounds, environmental carcinogens, and exposure to UV-light. In humans hereditary defects in the NER pathway are linked to at least three diseases: xeroderma pigmentosum (XP), Cockayne syndrome (CS), and trichothiodystrophy (TTD). The repair of damaged DNA involves at least 30 polypeptides within two different sub-pathways of NER known as transcription-coupled repair (TCR-NER) and global genome repair (GGR-NER). TCR refers to the expedited repair of lesions located in the actively transcribed strand of genes by RNA polymerase II (RNAP II). In GGR-NER the first step of damage recognition involves XPC-hHR23B complex together with XPE complex (in prokaryotes, uvrAB complex). The following steps of GGR-NER and TCR-NER are similar.
